Alanine and aspartate metabolism in Microbacterium oleivorans NBRC 103075
Subsystem of AGORA2 Microbacterium oleivorans NBRC 103075, a genome-scale metabolic model of Microbacterium oleivorans NBRC 103075, version 2.01. It holds 11 reactions and 14 genes.
Reactions are grouped by the subsystem they have in other AGORA2 strains.

- L-alanine + H2O + NAD+ <=> H+ + NADH + Ammonium + Pyruvate in the cytoplasm. Alanine dehydrogenase (EC 1.4.1.1), encoded by g.241914.CDS.2748.
- 2-methyl-3-oxopropanoate + L-alanine <=> (S)-3-aminoisobutyric acid + Pyruvate in the cytoplasm. ala-L[c]:3-oxopropanoate aminotransferase (EC 2.6.1.18), encoded by g.241914.CDS.1839.
- L-alanine <=> D-alanine in the cytoplasm. Alanine Racemase (EC 5.1.1.1), encoded by g.241914.CDS.47.
- 2 D-alanine + ATP => ADP + D-Alanyl-D-alanine + H+ + phosphate in the cytoplasm. D-alanine--D-alanine ligase (EC 6.3.2.4), no gene assigned.
- N-acetyl-L-aspartate(2-) + H2O => Acetate + L-aspartate in the cytoplasm. N-Acetyl-L-Aspartate Amidohydrolase (EC 3.5.1.15), encoded by g.241914.CDS.2044.
- L-aspartate + ATP + L-citrulline => AMP + N(omega)-(L-Arginino)succinate + H+ + Diphosphate in the cytoplasm. Argininosuccinate Synthase (EC 6.3.4.5), encoded by g.241914.CDS.1036.
- N(omega)-(L-Arginino)succinate <=> L-arginine + Fumarate in the cytoplasm. Argininosuccinate Lyase (EC 4.3.2.1), encoded by g.241914.CDS.2058.
- L-aspartate + ATP + L-glutamine + H2O => AMP + L-asparagine + L-glutamate + H+ + Diphosphate in the cytoplasm. Asparagine Synthase (Glutamine-Hydrolysing) (EC 6.3.5.4), encoded by g.241914.CDS.417.
- L-asparagine + H2O => L-aspartate + Ammonium in the cytoplasm. L-Asparagine Amidohydrolase / Cyanoamino Acid Metabolism / Nitrogen Metabolism Ec:3.5.1.1 Ec:3.5.1.38, encoded by g.241914.CDS.2442.
- L-aspartate => Fumarate + Ammonium in the cytoplasm. L-aspartase (EC 4.3.1.1), encoded by g.241914.CDS.2628 or g.241914.CDS.2373.
- 2-Oxoglutarate + L-aspartate <=> L-glutamate + Oxaloacetate in the cytoplasm. Aspartate Transaminase (EC 2.6.1.1), encoded by g.241914.CDS.1928 or g.241914.CDS.545 or g.241914.CDS.2503 or g.241914.CDS.559.

Genes: g.241914.CDS.2748, g.241914.CDS.47, g.241914.CDS.2058, g.241914.CDS.1036, g.241914.CDS.417, g.241914.CDS.2628, g.241914.CDS.2373, g.241914.CDS.1928, g.241914.CDS.545, g.241914.CDS.2503, g.241914.CDS.559, g.241914.CDS.1839, g.241914.CDS.2044, g.241914.CDS.2442